# Two-component system - Oceanobacillus oncorhynchi
KEGG pathway oon02020
Organism: Oceanobacillus oncorhynchi (Prokaryotes > Bacteria > Bacilli > Oceanobacillus)
Derived from the reference map by orthology, which does not show that the pathway is active here.
Class: Environmental Information Processing > Signal transduction

Interactions and regulation (reference wiring, genes placed by orthology):
Key: -> activation, -| inhibition, => induced expression, =| repressed expression, --- binding, -+- dissociation, ..> indirect effect, -/- lost interaction, ... state change.
Orthophosphate is linked to NP440_13250 [phoR] (relation type not given)
NP440_13250 [phoR] -> NP440_13255 [phoB1] (phosphorylation)
NP440_13255 [phoB1] => NP440_02160 [ALP]
NP440_17885 [degS] -> NP440_17880 [degU] (phosphorylation)
Bacitracin/Ramoplanin A2/Vancomycin is linked to NP440_11060 [liaS] (relation type not given)
NP440_11060 [liaS] -> NP440_11065 [liaR]/NP440_13540 [liaR] (phosphorylation)
NP440_11065 [liaR]/NP440_13540 [liaR] => NP440_11060 [liaS]; NP440_11065 [liaR]/NP440_13540 [liaR]
NP440_07370 [desK] -> NP440_07375 [desR] (phosphorylation)
NP440_07375 [desR] => NP440_07365 [FAD6]
Oxygen is linked to NP440_12245 [resE] (relation type not given)
NP440_12245 [resE] -> NP440_12250 [resD] (phosphorylation)
NP440_12250 [resD] => NP440_15455 [COX15]
walK -> yycF (phosphorylation)
Bacitracin is linked to NP440_11765 [braD] (relation type not given)
NP440_11760 [braS]/NP440_06745 [braS] -> NP440_06750 [braR] (phosphorylation)
NP440_06750 [braR] => NP440_11765 [braD]; NP440_21285 [bceA]/NP440_06755 [bceA]; NP440_21280 [bceB]/NP440_06760 [bceB]
the complex of NP440_17950 [cheA] + NP440_20220 [mcp] -> NP440_14770 [cheY]; NP440_14725 [cheB] (phosphorylation)
NP440_14725 [cheB] -| NP440_20220 [mcp] (demethylation)
NP440_12080 [cheR] -> NP440_20220 [mcp] (methylation)
NP440_05545 [arlS] -> NP440_05540 [arlR] (phosphorylation)
Magnesium cation/Citrate is linked to NP440_05180 [citS] (relation type not given)
NP440_05180 [citS] -> NP440_09675 [citT]/NP440_05190 [citT] (phosphorylation)
NP440_21335 [lytS]/NP440_02740 [lytS] -> NP440_21330 [lytT]/NP440_02745 [lytT] (phosphorylation)

Genes:
NP440_13250: ATP-binding protein [K07636; EC 2.7.13.3]
NP440_13255: response regulator transcription factor [K07658]
NP440_02160: alkaline phosphatase [K01077; EC 3.1.3.1]
NP440_05420: response regulator transcription factor [K07770]
NP440_18705: flagellin [K02406]
NP440_18760: flagellin [K02406]
NP440_14705: FliA/WhiG family RNA polymerase sigma factor [K02405]
motA (NP440_17960): flagellar motor stator protein MotA [K02556]
NP440_09690: tripartite tricarboxylate transporter permease [K07793]
NP440_19350: tripartite tricarboxylate transporter permease [K07793]
NP440_01395: tripartite tricarboxylate transporter permease [K07793]
NP440_02485: tripartite tricarboxylate transporter permease [K07793]
NP440_05205: tripartite tricarboxylate transporter permease [K07793]
NP440_05565: tripartite tricarboxylate transporter permease [K07793]
NP440_01390: tripartite tricarboxylate transporter TctB family protein [K07794]
NP440_05570: hypothetical protein [K07795]
NP440_12245: cell wall metabolism sensor histidine kinase WalK [K07651; EC 2.7.13.3]
NP440_12250: response regulator transcription factor [K07775]
NP440_15455: heme A synthase [K02259; EC 1.17.99.9]
walK (NP440_22195): cell wall metabolism sensor histidine kinase WalK [K07652; EC 2.7.13.3]
yycF (NP440_22200): response regulator YycF [K07668]
yycF (NP440_06430): response regulator YycF [K07668]
dnaA (NP440_00005): chromosomal replication initiator protein DnaA [K02313]
NP440_21285: ABC transporter ATP-binding protein [K11631]
NP440_06755: ABC transporter ATP-binding protein [K11631]
NP440_21280: ABC transporter permease [K11632]
NP440_06760: FtsX-like permease family protein [K11632]
NP440_11765: ABC transporter ATP-binding protein [K19083]
NP440_11760: sensor histidine kinase [K19081; EC 2.7.13.3]
NP440_06745: sensor histidine kinase [K19081; EC 2.7.13.3]
NP440_06750: response regulator transcription factor [K19082]
NP440_07985: sensor histidine kinase [K11633; EC 2.7.13.3]
NP440_07995: ABC transporter ATP-binding protein [K11635]
NP440_08000: ABC transporter permease [K11636]
NP440_05545: HAMP domain-containing histidine kinase [K18940; EC 2.7.13.3]
NP440_05540: response regulator transcription factor [K18941]
spo0A (NP440_13765): sporulation transcription factor Spo0A [K07699]
NP440_05180: sensor histidine kinase [K11637; EC 2.7.13.3]
NP440_09675: response regulator [K11638]
NP440_05190: HTH domain-containing protein [K11638]
NP440_15785: NAD-dependent malic enzyme [K00027; EC 1.1.1.38]
NP440_21335: histidine kinase [K07704; EC 2.7.13.3]
NP440_02740: sensor histidine kinase [K07704; EC 2.7.13.3]
NP440_21330: LytTR family DNA-binding domain-containing protein [K07705]
NP440_02745: LytTR family DNA-binding domain-containing protein [K07705]
NP440_19060: nitrate reductase subunit alpha [K00370; EC 1.7.5.1, 1.7.99.-]
narH (NP440_19055): nitrate reductase subunit beta [K00371; EC 1.7.5.1, 1.7.99.-]
narI (NP440_19045): respiratory nitrate reductase subunit gamma [K00374; EC 1.7.5.1, 1.7.99.-]
narJ (NP440_19050): nitrate reductase molybdenum cofactor assembly chaperone [K00373]
csrA (NP440_17825): carbon storage regulator CsrA [K03563]
NP440_17885: sensor histidine kinase [K07777; EC 2.7.13.3]
NP440_17880: response regulator transcription factor [K07692]
NP440_07370: sensor histidine kinase [K07778; EC 2.7.13.3]
NP440_07375: response regulator transcription factor [K07693]
NP440_07365: fatty acid desaturase [K10255; EC 1.14.19.23, 1.14.19.45]
NP440_11060: sensor histidine kinase [K11617; EC 2.7.13.3]
NP440_11065: response regulator transcription factor [K11618]
NP440_13540: response regulator transcription factor [K11618]
NP440_16050: P-II family nitrogen regulator [K04751]
glnA (NP440_12500): type I glutamate--ammonia ligase [K01915; EC 6.3.1.2]
NP440_00695: short-chain fatty acid transporter [K02106]
NP440_20350: acetyl-CoA C-acetyltransferase [K00626; EC 2.3.1.9]
NP440_12080: protein-glutamate O-methyltransferase CheR [K00575; EC 2.1.1.80]
NP440_20220: methyl-accepting chemotaxis protein [K03406]
NP440_17950: chemotaxis protein CheA [K03407; EC 2.7.13.3]
NP440_14770: response regulator [K03413]
NP440_14725: chemotaxis response regulator protein-glutamate methylesterase [K03412; EC 3.1.1.61, 3.5.1.44]
NP440_08145: TRAP transporter large permease [K11690]
NP440_19110: TRAP transporter permease [K11690]
NP440_08830: glutaminase [K01425; EC 3.5.1.2]
NP440_10585: cytochrome ubiquinol oxidase subunit I [K00425; EC 7.1.1.7]
NP440_10580: cytochrome d ubiquinol oxidase subunit II [K00426; EC 7.1.1.7]
NP440_08835: low molecular weight phosphotyrosine protein phosphatase [K25307; EC 3.1.3.48]
